Organism: Didymella exigua CBS 183.55. Proteins placed by automatic annotation (unreviewed entries).

Sub-pathway: 2-oxobutanoate from L-threonine
Step 1 of 1: threonine ammonia-lyase (EC 4.3.1.19). Genes: M421DRAFT_9718 (A0A6A5R7Z8)
  L-threonine = 2-oxobutanoate + NH4(+) [RHEA:22108]

Sub-pathway: L-isoleucine from 2-oxobutanoate
Step 1 of 4: acetolactate synthase (EC 2.2.1.6). Genes: M421DRAFT_53870 (A0A6A5RZ96)
  2 pyruvate + H(+) = (2S)-2-acetolactate + CO2 [RHEA:25249]
Step 2 of 4: ketol-acid reductoisomerase (NADP(+)) (EC 1.1.1.86); ketol-acid reductoisomerase [NAD(P)(+)] (EC 1.1.1.383). Genes: M421DRAFT_56764 (A0A6A5RYI7)
  (2R)-2,3-dihydroxy-3-methylbutanoate + NADP(+) = (2S)-2-acetolactate + NADPH + H(+) [RHEA:22068]
  (2R,3R)-2,3-dihydroxy-3-methylpentanoate + NADP(+) = (S)-2-ethyl-2-hydroxy-3-oxobutanoate + NADPH + H(+) [RHEA:13493]
Step 3 of 4: dihydroxy-acid dehydratase (EC 4.2.1.9). Genes: M421DRAFT_421679 (A0A6A5RI87)
  (2R,3R)-2,3-dihydroxy-3-methylpentanoate = (S)-3-methyl-2-oxopentanoate + H2O [RHEA:27694]
  (2R)-2,3-dihydroxy-3-methylbutanoate = 3-methyl-2-oxobutanoate + H2O [RHEA:24809]

Not placed at a step:
Other members. Genes: M421DRAFT_420525 (A0A6A5RJR9)

Pathway: L-isoleucine biosynthesis (amino-acid biosynthesis) in Didymella exigua CBS 183.55.
